Beta-alanine biosynthesis in Campylorhamphus procurvoides

Class: Amino-acid biosynthesis. Proteins placed by automatic annotation (unreviewed entries).

Member: dihydropyrimidine dehydrogenase (NADP(+)) (EC 1.3.1.2). Genes: Dpyd (CAMPRO_R09205, A0A851MAX3)
  5,6-dihydrouracil + NADP(+) = uracil + NADPH + H(+) [RHEA:18093]
  5,6-dihydrothymine + NADP(+) = thymine + NADPH + H(+) [RHEA:58284]
